AGORA2 Streptococcus oralis subsp tigurinus 1366: Ubiquinone and other terpenoid-quinone biosynthesis
Organism: Streptococcus oralis subsp tigurinus 1366
13 reactions.

- chorismate => 4-hydroxybenzoate + Pyruvate in the cytosol. Chorismate pyruvate lyase (EC 4.1.3.40), no gene assigned.
- 4-hydroxybenzoate + all-trans-Octaprenyl diphosphate => 3-Octaprenyl-4-hydroxybenzoate + Diphosphate in the cytosol. Hydroxybenzoate octaprenyltransferase (EC 2.5.1.39), no gene assigned.
- 3-Octaprenyl-4-hydroxybenzoate + H+ => 2-Octaprenylphenol + CO2 in the cytosol. Octaprenyl-hydroxybenzoate decarboxylase (EC 4.1.1.-), no gene assigned.
- 2-Octaprenylphenol + 2 ATP + 3 H2O + NAD+ => 2-Octaprenyl-6-hydroxyphenol + 2 ADP + 3 H+ + NADH + 2 phosphate in the cytosol. 2-Octaprenylphenol hydroxylase (anaerobic), no gene assigned.
- 2-Octaprenyl-6-hydroxyphenol + S-Adenosyl-L-methionine => 2-Octaprenyl-6-methoxyphenol + S-Adenosyl-L-homocysteine + H+ in the cytosol. 2-octaprenyl-6-hydroxyphenol methylase (EC 2.1.1.222, 2.1.1.64), no gene assigned.
- 2-Octaprenyl-6-methoxyphenol + 2 ATP + 3 H2O + NAD+ => 2-Octaprenyl-6-methoxy-1,4-benzoquinol + 2 ADP + 3 H+ + NADH + 2 phosphate in the cytosol. 2-octaprenyl-6-methoxyphenol hydroxylase (anaerobic) (EC 1.14.13.-), no gene assigned.
- 2-Octaprenyl-6-methoxy-1,4-benzoquinol + S-Adenosyl-L-methionine => 2-Octaprenyl-3-methyl-6-methoxy- 1,4-benzoquinol + S-Adenosyl-L-homocysteine + H+ in the cytosol. 2-Octaprenyl-6-methoxy-benzoquinol methylase (EC 2.1.1.201), no gene assigned.
- 2-Octaprenyl-3-methyl-6-methoxy- 1,4-benzoquinol + 2 ATP + 3 H2O + NAD+ => 2-Octaprenyl-3-methyl-5-hydroxy-6-methoxy-1,4-benzoquinol + 2 ADP + 3 H+ + NADH + 2 phosphate in the cytosol. 2-Octaprenyl-3-methyl-6-methoxy-1,4-benzoquinol hydroxylase (anaerobic) (EC 1.14.13.-), no gene assigned.
- 2-Octaprenyl-3-methyl-5-hydroxy-6-methoxy-1,4-benzoquinol + S-Adenosyl-L-methionine => S-Adenosyl-L-homocysteine + H+ + Ubiquinol-8 in the cytosol. 3-Dimethylubiquinonol 3-methyltransferase (EC 2.1.1.64), no gene assigned.
- S-Adenosyl-L-homocysteine + H+ + Menaquinone 7 => 2-Demethylmenaquinone 7 + S-Adenosyl-L-methionine in the cytosol. S-adenosylmethione:2-demthylmenaquinone methyltransferase (menaquinone 7), reversed (EC 2.1.1.163), no gene assigned.
- 2-Demethylmenaquinone 7 + CO2 + NADH + Diphosphate => 1,4-Dihydroxy-2-naphthoate + all-trans-Heptaprenyl diphosphate + NAD+ in the cytosol. 1,4-dihydroxy-2-naphthoate polyprenyltransferase (EC 2.5.1.74), no gene assigned.
- 1,4-Dihydroxy-2-naphthoate + H+ + all-trans-Octaprenyl diphosphate => 2-Demethylmenaquinol 8 + CO2 + Diphosphate in the cytosol. 1,4-dihydroxy-2-naphthoate octaprenyltransferase (EC 2.5.1.74), no gene assigned.
- 2-Demethylmenaquinol 8 + S-Adenosyl-L-methionine => S-Adenosyl-L-homocysteine + H+ + Menaquinol 8 in the cytosol. S-adenosylmethione:2-demthylmenaquinole methyltransferase (menaquinone 8) (EC 2.1.1.163), no gene assigned.